One subsystem of EMBL GEMs Mycobacterium holsaticum M7, a genome-scale metabolic model of Mycobacterium holsaticum M7: 17 reactions and 18 genes.
The model file names no subsystems; reactions are grouped by the subsystem or pathway that their identifiers have in BiGG, VMH, KEGG or MetaCyc, so a group may be only a fragment of its pathway.

reaction | equation | compartment | EC | gene rule | PMID
3-hydroxyisobutyryl-CoA hydrolase | H2O + (S)-3-Hydroxyisobutyryl-CoA -> CoA + H+ + 3-Hydroxy-2-methylpropanoate | cytosol | 3.1.2.4 | WP_069407837.1 | -
3-hydroxyisobutyrate dehydrogenase | NAD+ + 3-Hydroxy-2-methylpropanoate -> H+ + NADH + (S)-Methylmalonate semialdehyde | cytosol | 1.1.1.35 | WP_069407368.1 or WP_069407452.1 | -
Acetolactate synthase | H+ + 2 Pyruvate -> (S)-2-Acetolactate + CO2 | cytosol | 2.2.1.6 | (WP_069406335.1 and WP_069406336.1) or (WP_069406336.1 and WP_069407940.1) | -
Acyl CoA dehydrogenase  isobutyryl CoA | O2 + 2 Isobutyryl-CoA -> 2 H2O + 2 2-Methylprop-2-enoyl-CoA | cytosol | 1.3.99.2 | WP_069403551.1 or WP_069403829.1 | -
Dihydroxy-acid dehydratase (2,3-dihydroxy-3-methylbutanoate) | (R)-2,3-Dihydroxy-3-methylbutanoate -> 3-Methyl-2-oxobutanoate + H2O | cytosol | 4.2.1.9 | WP_069406373.1 or WP_069406434.1 | -
2-isopropylmalate synthase | 3-Methyl-2-oxobutanoate + Acetyl-CoA + H2O -> 3-Carboxy-3-hydroxy-4-methylpentanoate + CoA + H+ | cytosol | 2.3.3.13 | WP_069404960.1 | -
2-isopropylmalate hydratase | 2-Isopropylmaleate + H2O <-> 3-Carboxy-3-hydroxy-4-methylpentanoate | cytosol | 4.2.1.33 | WP_069407608.1 and WP_069407609.1 | -
Valine transaminase | 2-Oxoglutarate + L-Valine <-> 3-Methyl-2-oxobutanoate + L-Glutamate | cytosol | 2.6.1.6 | WP_069407061.1 | -
Isoleucine transaminase | 2-Oxoglutarate + L-Isoleucine <-> (S)-3-Methyl-2-oxopentanoate + L-Glutamate | cytosol | 2.6.1.42 | WP_069407061.1 | -
Leucine transaminase | 2-Oxoglutarate + L-Leucine <-> 4-Methyl-2-oxopentanoate + L-Glutamate | cytosol | 2.6.1.67 | WP_069407061.1 | -
3-isopropylmalate dehydrogenase | 3-Carboxy-2-hydroxy-4-methylpentanoate + NAD+ -> 3-Carboxy-4-methyl-2-oxopentanoate + H+ + NADH | cytosol | 1.1.1.85 | WP_069407614.1 | -
2-Oxo-4-methyl-3-carboxypentanoate decarboxylation | 3-Carboxy-4-methyl-2-oxopentanoate + H+ -> 4-Methyl-2-oxopentanoate + CO2 | cytosol | 1.1.1.85 | none (spontaneous) | -
3-isopropylmalate dehydratase | 3-Carboxy-2-hydroxy-4-methylpentanoate <-> 2-Isopropylmaleate + H2O | cytosol | 4.2.1.33 | WP_069407608.1 and WP_069407609.1 | -
L-threonine deaminase | L-Threonine -> 2-Oxobutanoate + Ammonium | cytosol | 4.3.1.19 | WP_069403625.1 or WP_069404094.1 | -
2-aceto-2-hydroxybutanoate synthase | 2-Oxobutanoate + H+ + Pyruvate -> (S)-2-Aceto-2-hydroxybutanoate + CO2 | cytosol | 2.2.1.6 | - | -
Ketol-acid reductoisomerase (2-Acetolactate) | (S)-2-Aceto-2-hydroxybutanoate + H+ + NADPH <-> (R)-2,3-Dihydroxy-3-methylpentanoate + NADP+ | cytosol | 1.1.1.86 | WP_069406337.1 | -
Dihydroxy-acid dehydratase (2,3-dihydroxy-3-methylpentanoate) | (R)-2,3-Dihydroxy-3-methylpentanoate -> (S)-3-Methyl-2-oxopentanoate + H2O | cytosol | 4.2.1.9 | WP_069406434.1 | -

Subsystem: Valine, leucine, and isoleucine metabolism